Thiamine diphosphate biosynthesis in Oceanivirga miroungae

Class: Cofactor biosynthesis. Proteins placed by automatic annotation (unreviewed entries).

Member: tRNA uracil 4-sulfurtransferase (EC 2.8.1.4). Genes: thiI (OMES3154_00570, A0A6I8M710)
  [ThiI sulfur-carrier protein]-S-sulfanyl-L-cysteine + a uridine in tRNA + 2 reduced [2Fe-2S]-[ferredoxin] + ATP + H(+) = [ThiI sulfur-carrier protein]-L-cysteine + a 4-thiouridine in tRNA + 2 oxidized [2Fe-2S]-[ferredoxin] + AMP + diphosphate [RHEA:24176]
  [ThiS sulfur-carrier protein]-C-terminal Gly-Gly-AMP + S-sulfanyl-L-cysteinyl-[cysteine desulfurase] + AH2 = [ThiS sulfur-carrier protein]-C-terminal-Gly-aminoethanethioate + L-cysteinyl-[cysteine desulfurase] + A + AMP + 2 H(+) [RHEA:43340]
